A KEGG organism pathway
Organism: Pseudosulfitobacter pseudonitzschiae (Prokaryotes > Bacteria > Alphaproteobacteria > Pseudosulfitobacter)
Projected from a reference pathway through KEGG orthologs, so not all of it need apply to this organism.

## Reactions
  (3S,6R)-6-Isopropenyl-3-methyl-2-oxo-oxepanone => (5R)-6-Hydroxy-5-isopropenyl-2-methylhexanoate. (3S,6R)-6-Isopropenyl-3-methyl-2-oxo-oxepanone + H2O <=> (5R)-6-Hydroxy-5-isopropenyl-2-methylhexanoate (R06391, EC 3.1.1.83). Catalysed by epsilon-lactone hydrolase: mlhB (SULPSESMR1_04141).
  (4R,7R)-4-Isopropenyl-7-methyl-2-oxo-oxepanone => (3R)-6-Hydroxy-3-isopropenyl-heptanoate. (4R,7R)-4-Isopropenyl-7-methyl-2-oxo-oxepanone + H2O <=> (3R)-6-Hydroxy-3-isopropenyl-heptanoate (R06390, EC 3.1.1.83). Catalysed by epsilon-lactone hydrolase: mlhB.
  Perillyl aldehyde => Perillic acid. Perillyl aldehyde + H2O + NAD+ <=> Perillic acid + NADH + H+ (R06366, EC 1.2.1.3). Catalysed by aldehyde dehydrogenase (NAD+): ald (SULPSESMR1_02237), aldA (SULPSESMR1_02910), ald (SULPSESMR1_02934), betB (SULPSESMR1_03143), alkH (SULPSESMR1_04193).
  (3S,6S)-6-Isopropenyl-3-methyl-2-oxo-oxepanone => (5S)-6-Hydroxy-5-isopropenyl-2-methylhexanoate. (3S,6S)-6-Isopropenyl-3-methyl-2-oxo-oxepanone + H2O <=> (5S)-6-Hydroxy-5-isopropenyl-2-methylhexanoate (R06393, EC 3.1.1.83). Catalysed by epsilon-lactone hydrolase: mlhB.
  (4S,7R)-4-Isopropenyl-7-methyl-2-oxo-oxepanone => (3S)-6-Hydroxy-3-isopropenyl-heptanoate. (4S,7R)-4-Isopropenyl-7-methyl-2-oxo-oxepanone + H2O <=> (3S)-6-Hydroxy-3-isopropenyl-heptanoate (R06392, EC 3.1.1.83). Catalysed by epsilon-lactone hydrolase: mlhB.

This pathway is Limonene and pinene degradation - Pseudosulfitobacter pseudonitzschiae.
KEGG pathway spse00903
Class: Metabolism > Metabolism of terpenoids and polyketides
